chlorogenic acid biosynthesis I

Organism: Cucumis melo
Source: MuskmelonCyc enzyme list, placed on PMN pathways by enzyme name (computationally predicted pathway/genome database)

Steps:
1. L-quinate + (E)-4-coumaroyl-CoA => trans-5-O-(4-coumaroyl)-D-quinate + coenzyme A (EC 2.3.1.133; RXN-2601)
   no enzyme is linked to this step in the database
2. shikimate + (E)-4-coumaroyl-CoA => 4-coumaroylshikimate + coenzyme A (EC 2.3.1.133; 2.3.1.133-RXN)
   enzyme: shikimate O-hydroxycinnamoyltransferase, encoded by MELO3C016768.2, MELO3C016769.2, MELO3C016770.2, MELO3C016771.2, MELO3C016772.2, MELO3C016773.2, MELO3C008812.2, MELO3C003230.2, MELO3C027219.2, MELO3C023474.2, MELO3C008281.2, MELO3C009187.2, MELO3C004373.2, MELO3C006929.2
3. 4-coumaroylshikimate + NADPH + dioxygen + H+ => 5-O-caffeoylshikimate + NADP+ + H2O (EC 1.14.13.36; RXN-2581)
   enzyme: p-coumaroyl ester 3'-hydroxylase, encoded by MELO3C020975.2
4. 5-O-caffeoylshikimate + coenzyme A => (E)-caffeoyl-CoA + shikimate (EC 2.3.1; RXN-2621)
   no enzyme is linked to this step in the database
5. H+ + trans-5-O-(4-coumaroyl)-D-quinate + dioxygen + NADPH => chlorogenate + H2O + NADP+ (EC 1.14.13.36; 1.14.13.36-RXN)
   enzyme: trans-5-O-(4-coumaroyl)-D-quinate,NADPH:oxygen oxidoreductase (3-hydroxylating), encoded by MELO3C020975.2
   follows step 1
6. chlorogenate + coenzyme A <=> (E)-caffeoyl-CoA + L-quinate (EC 2.3.1; RXN-2622)
   no enzyme is linked to this step in the database
7. S-adenosyl-L-methionine + (E)-caffeoyl-CoA => H+ + feruloyl-CoA + S-adenosyl-L-homocysteine (EC 2.1.1.104; CAFFEOYL-COA-O-METHYLTRANSFERASE-RXN)
   enzyme: caffeoyl-CoA O-methyltransferase, encoded by MELO3C016162.2, MELO3C018450.2
   follows step 4

Genes (17): MELO3C016768.2, MELO3C016769.2, MELO3C016770.2, MELO3C016771.2, MELO3C016772.2, MELO3C016773.2, MELO3C008812.2, MELO3C003230.2, MELO3C027219.2, MELO3C023474.2, MELO3C008281.2, MELO3C009187.2, MELO3C004373.2, MELO3C006929.2, MELO3C020975.2, MELO3C016162.2, MELO3C018450.2

Identifier: PWY-6039
Pathway class: Cinnamate Biosynthesis
Linked pathways: (E)-4-coumaroyl-CoA -> phenylpropanoid biosynthesis, initial reactions
Evidence in the reference record: computational

Summary (from the reference record of this pathway):
Chlorogenic acids (CGAs) are a group of soluble phenolic compounds that are produced by a variety of plants, including Coffea canephora (robusta coffee). CGAs include esters formed between certain hydroxycinnamic acids and quinate or its derivative shikimate. The most common CGA compound is 5-caffeoylquinate (5-CQA) [PMID 17333503]. Other main groups of CGAs identified in green coffee beans include other CQA isomers, as well as dicaffeoylquinic and feruloylquinic acid isomers [PMID 12861362]. CGAs fulfil various physiological roles in plants. For example, they are known to be involved in the protection of plants from abiotic stresses such as UV damage and in increased resistance to bacterial infections [PMID 15107863]. Biosynthesis of 5-CQA can be catalyzed by the cytochrome P450 enzyme, CYP98A36. However, that enzyme can only hydroxylate the chlorogenic acid precursor 4-coumaroyl quinate. Another enzyme, CYP98A35, is able to metabolize both 4-coumaroyl quinate and 4-coumaroylshikimate with the same efficiency. CGA biosynthesis and accumulation occurred mainly in the shoot tip and in the phloem of the vascular bundles. The biosynthetic activity of chlorogenic acids was clearly reduced in ripening and ripe seeds, especially in Coffea canephora [PMID 18069248]. An alternate pathway for CGA biosynthesis is described in chlorogenic acid biosynthesis II.
